Organism: Halopseudomonas laoshanensis. Proteins placed by automatic annotation (unreviewed entries).

Sub-pathway: CoA from (R)-pantothenate
Step 1 of 5: pantothenate kinase (EC 2.7.1.33). Genes: coaX (DT594_18890, A0A7V7KT94)
  (R)-pantothenate + ATP = (R)-4'-phosphopantothenate + ADP + H(+) [RHEA:16373]
Step 3 of 5: phosphopantothenoylcysteine decarboxylase (EC 4.1.1.36); phosphopantothenate--cysteine ligase (CTP) (EC 6.3.2.5). Genes: coaBC (DT594_11595, A0A7V7KWZ4)
  N-[(R)-4-phosphopantothenoyl]-L-cysteine + H(+) = (R)-4'-phosphopantetheine + CO2 [RHEA:16793]
  (R)-4'-phosphopantothenate + L-cysteine + CTP = N-[(R)-4-phosphopantothenoyl]-L-cysteine + CMP + diphosphate + H(+) [RHEA:19397]
Step 4 of 5: pantetheine-phosphate adenylyltransferase (EC 2.7.7.3). Genes: coaD (DT594_11395, A0A7V7GSL1)
  (R)-4'-phosphopantetheine + ATP + H(+) = 3'-dephospho-CoA + diphosphate [RHEA:19801]
Step 5 of 5: dephospho-CoA kinase (EC 2.7.1.24). Genes: coaE (DT594_08660, A0A7V7GU14)
  3'-dephospho-CoA + ATP = ADP + CoA + H(+) [RHEA:18245]

Pathway: coenzyme A biosynthesis (cofactor biosynthesis) in Halopseudomonas laoshanensis.
